# Protein homeostasis > proteolysis > serine-type peptidase activities > S10-class serine carboxypeptidase (SCPL)

Organism: Calamus simplicifolius
Source: MapMan bin assignment (PLAZA 5.0)

Genes assigned to this bin (81):
CALSI_Maker00000417, CALSI_Maker00000419, CALSI_Maker00000426, CALSI_Maker00000920, CALSI_Maker00001271, CALSI_Maker00001719, CALSI_Maker00002629, CALSI_Maker00002634, CALSI_Maker00003138, CALSI_Maker00003140, CALSI_Maker00003143, CALSI_Maker00003490, CALSI_Maker00003502, CALSI_Maker00003834, CALSI_Maker00004294, CALSI_Maker00004297, CALSI_Maker00004298, CALSI_Maker00004546, CALSI_Maker00005945, CALSI_Maker00006461, CALSI_Maker00007624, CALSI_Maker00008345, CALSI_Maker00009906, CALSI_Maker00011006, CALSI_Maker00011876,
CALSI_Maker00011905, CALSI_Maker00014196, CALSI_Maker00014197, CALSI_Maker00014404, CALSI_Maker00014666, CALSI_Maker00015131, CALSI_Maker00018823, CALSI_Maker00020562, CALSI_Maker00020564, CALSI_Maker00021817, CALSI_Maker00022981, CALSI_Maker00023448, CALSI_Maker00023665, CALSI_Maker00023685, CALSI_Maker00023692, CALSI_Maker00024699, CALSI_Maker00025273, CALSI_Maker00026528, CALSI_Maker00026532, CALSI_Maker00026661, CALSI_Maker00026678, CALSI_Maker00027126, CALSI_Maker00027657, CALSI_Maker00027949, CALSI_Maker00029253,
CALSI_Maker00029768, CALSI_Maker00033669, CALSI_Maker00033689, CALSI_Maker00033804, CALSI_Maker00035024, CALSI_Maker00036945, CALSI_Maker00037261, CALSI_Maker00038415, CALSI_Maker00038417, CALSI_Maker00038421, CALSI_Maker00038423, CALSI_Maker00039144, CALSI_Maker00039147, CALSI_Maker00040063, CALSI_Maker00041311, CALSI_Maker00041960, CALSI_Maker00043413, CALSI_Maker00043420, CALSI_Maker00044528, CALSI_Maker00044529, CALSI_Maker00044542, CALSI_Maker00044687, CALSI_Maker00044688, CALSI_Maker00045229, CALSI_Maker00045231,
CALSI_Maker00045233, CALSI_Maker00047163, CALSI_Maker00047254, CALSI_Maker00048234, CALSI_Maker00048238, CALSI_Maker00050142

Identifier: 19.4.2.2
Parent bin: Protein homeostasis > proteolysis > serine-type peptidase activities
